A KEGG organism pathway
Organism: Desulfobacula toluolica (Prokaryotes > Bacteria > Thermodesulfobacteriota > Desulfobacula)
Projected from a reference pathway through KEGG orthologs, so not all of it need apply to this organism.

Reaction sequence 1:
1) (S)-Malate <=> Pyruvate + CO2. (S)-Malate + NADP+ <=> Pyruvate + CO2 + NADPH + H+ (R00216, EC 1.1.1.40). Catalysed by malate dehydrogenase (oxaloacetate-decarboxylating)(NADP+): mdh3 (TOL2_C29800).
2) Pyruvate => Phosphoenolpyruvate. ATP + Pyruvate + Orthophosphate <=> AMP + Phosphoenolpyruvate + Diphosphate (R00206, EC 2.7.9.1). Catalysed by pyruvate, orthophosphate dikinase: ppdK (TOL2_C28290), TOL2_C39970.

Reaction sequence 2 (genes listed for only part of it):
1) CO2 + D-Ribulose 1,5-bisphosphate => 3-Phospho-D-glycerate. Reaction R00024. No gene is listed for this step.
2) 3-Phospho-D-glycerate => 3-Phospho-D-glyceroyl phosphate. ATP + 3-Phospho-D-glycerate <=> ADP + 3-Phospho-D-glyceroyl phosphate (R01512, EC 2.7.2.3). Catalysed by phosphoglycerate kinase: pgk (TOL2_C35020).
3) 3-Phospho-D-glyceroyl phosphate => D-Glyceraldehyde 3-phosphate. D-Glyceraldehyde 3-phosphate + Orthophosphate + NAD+ <=> 3-Phospho-D-glyceroyl phosphate + NADH + H+ (R01061, EC 1.2.1.12). Catalysed by glyceraldehyde 3-phosphate dehydrogenase (phosphorylating): gap (TOL2_C22060), gap2 (TOL2_C39980).
4) D-Glyceraldehyde 3-phosphate <=> Glycerone phosphate (R01015, EC 5.3.1.1). Catalysed by triosephosphate isomerase (TIM): tpiA (TOL2_C22070).
5) D-Glyceraldehyde 3-phosphate + Glycerone phosphate => D-Fructose 1,6-bisphosphate. D-Fructose 1,6-bisphosphate <=> Glycerone phosphate + D-Glyceraldehyde 3-phosphate (R01068, EC 4.1.2.13). Catalysed by fructose-bisphosphate aldolase, class II: TOL2_C11270; fructose-bisphosphate aldolase, class I: fbaB (TOL2_C24770).
6) D-Fructose 1,6-bisphosphate => D-Fructose 6-phosphate. Reaction R00762. No gene is listed for this step.
7) D-Fructose 6-phosphate + D-Glyceraldehyde 3-phosphate <=> D-Erythrose 4-phosphate + D-Xylulose 5-phosphate (R01067, EC 2.2.1.1). Catalysed by transketolase: TOL2_C35170, TOL2_C35180, tkt (TOL2_C43030).
8) D-Erythrose 4-phosphate + Glycerone phosphate => Sedoheptulose 1,7-bisphosphate. Sedoheptulose 1,7-bisphosphate <=> Glycerone phosphate + D-Erythrose 4-phosphate (R01829, EC 4.1.2.13). Catalysed by fructose-bisphosphate aldolase, class II: TOL2_C11270; fructose-bisphosphate aldolase, class I: fbaB.
9) From the product of step 7: D-Erythrose 4-phosphate + D-Fructose 6-phosphate => Sedoheptulose 7-phosphate + D-Glyceraldehyde 3-phosphate. Sedoheptulose 7-phosphate + D-Glyceraldehyde 3-phosphate <=> D-Erythrose 4-phosphate + D-Fructose 6-phosphate (R08575, EC 2.2.1.2). Catalysed by transaldolase: talC (TOL2_C24520).
10) From the product of step 8: Sedoheptulose 1,7-bisphosphate => Sedoheptulose 7-phosphate. Reaction R01845. No gene is listed for this step.
11) Sedoheptulose 7-phosphate + D-Glyceraldehyde 3-phosphate <=> D-Ribose 5-phosphate + D-Xylulose 5-phosphate (R01641, EC 2.2.1.1). Catalysed by transketolase: TOL2_C35170, TOL2_C35180, tkt.
12) D-Ribose 5-phosphate <=> D-Ribulose 5-phosphate (R01056, EC 5.3.1.6). Catalysed by ribose 5-phosphate isomerase B: rpiB (TOL2_C33740).
13) From the product of step 11: D-Xylulose 5-phosphate => D-Ribulose 5-phosphate. D-Ribulose 5-phosphate <=> D-Xylulose 5-phosphate (R01529, EC 5.1.3.1). Catalysed by ribulose-phosphate 3-epimerase: rpe (TOL2_C14870).
14) D-Ribulose 5-phosphate => D-Ribulose 1,5-bisphosphate. Reaction R01523. No gene is listed for this step.

Further reactions:
* Oxaloacetate => (S)-Malate. (S)-Malate + NAD+ <=> Oxaloacetate + NADH + H+ (R00342, EC 1.1.1.37). Catalysed by malate dehydrogenase: mdh (TOL2_C28250), mdh2 (TOL2_C28260).

This pathway is Carbon fixation in photosynthetic organisms - Desulfobacula toluolica.
KEGG pathway dto00710
Class: Metabolism > Energy metabolism

Modules complete in this genome:
* CAM (Crassulacean acid metabolism), light (M00169)
